ABC transporters - Pseudoalteromonas phenolica
KEGG pathway pphe02010
Organism: Pseudoalteromonas phenolica (Prokaryotes > Bacteria > other Gammaproteobacteria > Pseudoalteromonas)
Derived from the reference map by orthology, which does not show that the pathway is active here.
Class: Environmental Information Processing > Membrane transport

## Interactions and regulation (reference wiring, genes placed by orthology)
- Orthophosphate is linked to the complex of PP2015_485 [pstB] + PP2015_484 [pstA] + PP2015_483 [pstC] + PP2015_543 [pstS] (relation type not given).
- Sodium cation is linked to the complex of PP2015_1364 [natA] + PP2015_1365 [natB] (relation type not given).
- Fe3+ is linked to the complex of PP2015_2768 [afuC] + PP2015_2769 [afuB] + PP2015_178 [afuA]/PP2015_2770 [afuA] (relation type not given).
- Lipoprotein is linked to the complex of PP2015_1480 [lolD] + PP2015_1479 [lolC_E_F]/PP2015_1481 [lolC_E_F] (relation type not given).
- Lipopolysaccharide is linked to the complex of PP2015_294 [lptB] + PP2015_2779 [lptG] + PP2015_2780 [lptF] (relation type not given).
- Heme is linked to the complex of PP2015_965 [ccmA] + PP2015_966 [ccmB] + PP2015_967 [ccmC] (relation type not given).
- L-Valine/L-Leucine/L-Isoleucine is linked to PP2015_1498 [livK] (relation type not given).
- Urea is linked to the complex of PP2015_3992 [urtE] + PP2015_3993 [urtD] + PP2015_3994 [urtC] + PP2015_3995 [urtB] + PP2015_3996 [urtA] (relation type not given).
- Phospholipid is linked to the complex of PP2015_300 [mlaF] + PP2015_301 [mlaE] + PP2015_2128 [mlaC]/PP2015_303 [mlaC] + PP2015_302 [mlaD] + PP2015_304 [mlaB] (relation type not given).
- Vitamin B12 is linked to PP2015_2712 [btuF] (relation type not given).
- AI-2/D-Ribose/D-Xylose is linked to PP2015_1430 [rbsB] (relation type not given).

## Genes
- PP2015_178: Major ferric iron-binding protein [K02012]
- PP2015_2770: Iron ABC transporter substrate-binding protein [K02012]
- PP2015_2769: Iron ABC transporter permease [K02011]
- PP2015_2768: Iron ABC transporter ATP-binding protein [K02010; EC 7.2.2.7]
- PP2015_2128: Transport protein [K07323]
- PP2015_303: ABC transporter [K07323]
- PP2015_302: ABC transporter substrate-binding protein [K02067]
- PP2015_301: Putative integral membrane protein [K02066]
- PP2015_304: Anti-sigma B factor antagonist [K07122]
- PP2015_300: ABC transporter ATP-binding protein [K02065]
- PP2015_1430: Sugar-binding protein, putative [K10439]
- PP2015_543: Phosphate binding protein [K02040]
- PP2015_483: phosphate ABC transporter permease [K02037]
- PP2015_484: Phosphate ABC transporter, permease protein PstA [K02038]
- PP2015_485: Phosphate import ATP-binding protein PstB [K02036; EC 7.3.2.1]
- PP2015_1498: HAAT family amino acid/amide ABC transporter substrate-binding protein [K01999]
- PP2015_3996: branched-chain amino acid ABC transporter substrate-binding protein [K11959]
- PP2015_3995: Branched-chain amino acid ABC transporter permease [K11960]
- PP2015_3994: amino acid ABC transporter permease [K11961]
- PP2015_3993: ABC transporter ATP-binding protein [K11962]
- PP2015_3992: urea ABC transporter ATP-binding protein [K11963]
- PP2015_2533: Peptide ABC transporter substrate-binding protein [K19226]
- PP2015_2534: Peptide ABC transporter [K19227]
- PP2015_2535: Peptide ABC transporter [K19228]
- PP2015_2536: Peptide ABC transporter ATP-binding protein [K19229]
- PP2015_2537: Peptide ABC transporter ATP-binding protein [K19230]
- PP2015_2712: Vitamin B12 ABC transporter substrate-binding protein [K06858]
- PP2015_1365: Transport protein [K09696]
- PP2015_1364: ABC transporter-like protein [K09697; EC 7.2.2.4]
- PP2015_1479: Lipoprotein releasing system, transmembrane protein, LolC/E family [K09808]
- PP2015_1481: Lipoprotein releasing system transmembrane protein [K09808]
- PP2015_1480: Lipoprotein-releasing system ATP-binding protein LolD [K09810; EC 7.6.2.-]
- PP2015_968: cytochrome C biogenesis protein CcmD [K02196]
- PP2015_967: Heme exporter protein C [K02195]
- PP2015_966: Heme exporter protein B [K02194]
- PP2015_965: Cytochrome c biogenesis ATP-binding export protein CcmA [K02193; EC 7.6.2.5]
- PP2015_2780: permease [K07091]
- PP2015_2779: Lipopolysaccharide ABC transporter permease [K11720]
- PP2015_294: ABC transporter ATP-binding protein [K06861; EC 7.5.2.5]
- PP2015_2790: Cell division protein FtsX [K09811]
- PP2015_2791: Cell division protein [K09812]
- PP2015_1771: Lipid A export ATP-binding/permease protein MsbA [K11085; EC 7.5.2.6]
- PP2015_3359: ABC-type bacteriocin/lantibiotic exporter [K13409]
- PP2015_3280: hypothetical protein [K18104; EC 7.6.2.2]
- PP2015_628: ABC transporter-like protein [K18893]
